Acyl-CoA synthetase pathway

Organism: Coffea canephora
Source: Plant Reactome R-CCN-1119623

Inferred computationally, by protein orthology, from the curated rice pathway; names of forms and residue numbers follow that pathway's proteins.

Part of: Fatty acid and lipid metabolism

Steps:

Step 1: a fatty acid+coenzyme A+ATP->a fatty acyl CoA+diphosphate+AMP
a fatty acid + CoA-SH + ATP => FACoA + PPi + AMP
Location: cytosol
Catalysed by: Long-chain-fatty-acid--CoA ligase., long-chain fatty acid-CoA ligase activity (EC 6.2.1.3)
Where:
  a fatty acid = fatty acid
  CoA-SH = coenzyme A(4-)
  FACoA = fatty acyl-CoA(4-)
  Long-chain-fatty-acid--CoA ligase. = any of GSCOC_T00031862001, GSCOC_T00015795001

Participating genes (2): GSCOC_T00015795001, GSCOC_T00031862001